# Porphyrin metabolism - Methanomethylophilus alvi
KEGG pathway max00860
Organism: Methanomethylophilus alvi (Prokaryotes > Archaea > Thermoplasmatota > Methanomethylophilus)
The steps and any description are KEGG's general ones. This genome's genes are matched to them by orthology.
Class: Metabolism > Metabolism of cofactors and vitamins

[Cobalamin biosynthesis, anaerobic, uroporphyrinogen III => sirohydrochlorin => cobyrinate a,c-diamide (module M00924, partly present)]
(1) Uroporphyrinogen III => Precorrin 2. 2 S-Adenosyl-L-methionine + Uroporphyrinogen III <=> 2 S-Adenosyl-L-homocysteine + Precorrin 2 (R03194, EC 2.1.1.107). Catalysed by uroporphyrin-III C-methyltransferase: MMALV_12560.
(2) Precorrin 2 => Sirohydrochlorin. Reaction R03947. No gene is listed for this step.
(3) Sirohydrochlorin => Cobalt-sirohydrochlorin. Reaction R05807. No gene is listed for this step.
(4) Cobalt-sirohydrochlorin => Cobalt-factor III. Cobalt-sirohydrochlorin + S-Adenosyl-L-methionine <=> Cobalt-factor III + S-Adenosyl-L-homocysteine (R05808, EC 2.1.1.151). Catalysed by precorrin-2/cobalt-factor-2 C20-methyltransferase: MMALV_12390.
(5) Cobalt-factor III => Cobalt-precorrin 4. S-Adenosyl-L-methionine + Cobalt-factor III + Reduced acceptor <=> S-Adenosyl-L-homocysteine + Cobalt-precorrin 4 + Acceptor (R11580, EC 2.1.1.272). Catalysed by precorrin-3B C17-methyltransferase / cobalt-factor III methyltransferase: MMALV_12360.
(6) Cobalt-precorrin 4 => Cobalt-precorrin 5A. Reaction R05810. No gene is listed for this step.
(7) Cobalt-precorrin 5A => Cobalt-precorrin 5B. Cobalt-precorrin 5A + H2O <=> Cobalt-precorrin 5B + Acetaldehyde (R07772, EC 3.7.1.12). Catalysed by cobalt-precorrin 5A hydrolase: MMALV_12760.
(8) Cobalt-precorrin 5B => Cobalt-precorrin 6. Cobalt-precorrin 5B + S-Adenosyl-L-methionine <=> Cobalt-precorrin 6 + S-Adenosyl-L-homocysteine (R07773, EC 2.1.1.195). Catalysed by cobalt-precorrin-5B (C1)-methyltransferase: MMALV_12770.
(9) Cobalt-precorrin 6 => Cobalt-dihydro-precorrin 6. Reaction R05812. No gene is listed for this step.
(10) Cobalt-dihydro-precorrin 6 => Cobalt-precorrin 7. Cobalt-dihydro-precorrin 6 + S-Adenosyl-L-methionine <=> Cobalt-precorrin 7 + S-Adenosyl-L-homocysteine + CO2 (R07774, EC 2.1.1.196). Catalysed by precorrin-6B C5,15-methyltransferase / cobalt-precorrin-6B C5,C15-methyltransferase: MMALV_12750.
(11) Cobalt-precorrin 7 => Cobalt-precorrin 8. Cobalt-precorrin 7 + S-Adenosyl-L-methionine <=> Cobalt-precorrin 8 + S-Adenosyl-L-homocysteine (R07775, EC 2.1.1.289). Catalysed by precorrin-6B C5,15-methyltransferase / cobalt-precorrin-6B C5,C15-methyltransferase: MMALV_12750.
(12) Cobalt-precorrin 8 <=> Cobyrinate (R05814, EC 5.4.99.60). Catalysed by precorrin-8X/cobalt-precorrin-8 methylmutase: MMALV_12350.
(13) Cobyrinate => Cob(II)yrinate a,c diamide. Cobyrinate + 2 L-Glutamine + 2 ATP + 2 H2O <=> Cob(II)yrinate a,c diamide + 2 L-Glutamate + 2 ADP + 2 Orthophosphate (R05815, EC 6.3.5.11). Catalysed by cobyrinic acid a,c-diamide synthase: MMALV_12740, MMALV_13200.

[Heme biosynthesis, plants and bacteria, glutamate => heme (module M00121, partly present)]
(1) L-Glutamate => L-Glutamyl-tRNA(Glu). tRNA(Glu) + L-Glutamate + ATP <=> L-Glutamyl-tRNA(Glu) + Diphosphate + AMP (R05578, EC 6.1.1.17). Catalysed by glutamyl-tRNA synthetase: MMALV_10120.
(2) L-Glutamyl-tRNA(Glu) => (S)-4-Amino-5-oxopentanoate. L-Glutamyl-tRNA(Glu) + NADPH + H+ <=> (S)-4-Amino-5-oxopentanoate + tRNA(Glu) + NADP+ (R04109, EC 1.2.1.70). Catalysed by glutamyl-tRNA reductase: MMALV_12520.
(3) (S)-4-Amino-5-oxopentanoate => 5-Aminolevulinate. 5-Aminolevulinate <=> (S)-4-Amino-5-oxopentanoate (R02272, EC 5.4.3.8). Catalysed by glutamate-1-semialdehyde 2,1-aminomutase: MMALV_12540.
(4) 5-Aminolevulinate => Porphobilinogen. 2 5-Aminolevulinate <=> Porphobilinogen + 2 H2O (R00036, EC 4.2.1.24). Catalysed by porphobilinogen synthase: MMALV_12530.
(5) Porphobilinogen => Hydroxymethylbilane. 4 Porphobilinogen + H2O <=> Hydroxymethylbilane + 4 Ammonia (R00084, EC 2.5.1.61). Catalysed by hydroxymethylbilane synthase: MMALV_12550.
(6) Hydroxymethylbilane => Uroporphyrinogen III. Hydroxymethylbilane <=> Uroporphyrinogen III + H2O (R03165, EC 4.2.1.75). Catalysed by uroporphyrinogen-III synthase: MMALV_12570.
(7) Uroporphyrinogen III => Coproporphyrinogen III. Uroporphyrinogen III <=> Coproporphyrinogen III + 4 CO2 (R03197, EC 4.1.1.37). Catalysed by uroporphyrinogen decarboxylase: MMALV_04210, MMALV_04320.
(8) Coproporphyrinogen III => Protoporphyrinogen IX. Reaction R03220 or R06895. No gene is listed for this step.
(9) Protoporphyrinogen IX => Protoporphyrin. Protoporphyrinogen IX + 3 Quinone <=> Protoporphyrin + 3 Hydroquinone (R09489, EC 1.3.5.3). Catalysed by menaquinone-dependent protoporphyrinogen oxidase: MMALV_08240.
(10) Protoporphyrin => Heme. Reaction R00310. No gene is listed for this step.

[Cobalamin biosynthesis, aerobic, uroporphyrinogen III => precorrin 2 => cobyrinate a,c-diamide (module M00925, partly present)]
(1) Uroporphyrinogen III => Precorrin 2. Reaction R03194 (MMALV_12560), as in step 1 of module M00924.
(2) Precorrin 2 => Precorrin 3A. S-Adenosyl-L-methionine + Precorrin 2 <=> S-Adenosyl-L-homocysteine + Precorrin 3A + H+ (R03948, EC 2.1.1.130). Catalysed by precorrin-2/cobalt-factor-2 C20-methyltransferase: MMALV_12390.
(3) Precorrin 3A => Precorrin 3B. Reaction R05217. No gene is listed for this step.
(4) Precorrin 3B => Precorrin 4. S-Adenosyl-L-methionine + Precorrin 3B <=> S-Adenosyl-L-homocysteine + Precorrin 4 (R05180, EC 2.1.1.131). Catalysed by precorrin-3B C17-methyltransferase / cobalt-factor III methyltransferase: MMALV_12360.
(5) Precorrin 4 => Precorrin 5. Reaction R05181. No gene is listed for this step.
(6) Precorrin 5 => Precorrin 6X. Reaction R05219. No gene is listed for this step.
(7) Precorrin 6X => Precorrin 6Y. Reaction R05150. No gene is listed for this step.
(8) Precorrin 6Y => Precorrin 8X. 2 S-Adenosyl-L-methionine + Precorrin 6Y <=> 2 S-Adenosyl-L-homocysteine + Precorrin 8X + CO2 (R05149, EC 2.1.1.132). Catalysed by precorrin-6B C5,15-methyltransferase / cobalt-precorrin-6B C5,C15-methyltransferase: MMALV_12750.
(9) Precorrin 8X <=> Hydrogenobyrinate (R05177, EC 5.4.99.61). Catalysed by precorrin-8X/cobalt-precorrin-8 methylmutase: MMALV_12350.
(10) Hydrogenobyrinate => Hydrogenobyrinate a,c diamide. Hydrogenobyrinate + 2 L-Glutamine + 2 ATP + 2 H2O <=> Hydrogenobyrinate a,c diamide + 2 Orthophosphate + 2 L-Glutamate + 2 ADP (R05224, EC 6.3.5.9). Catalysed by cobyrinic acid a,c-diamide synthase: MMALV_12740, MMALV_13200.
(11) Hydrogenobyrinate a,c diamide => Cob(II)yrinate a,c diamide. Hydrogenobyrinate a,c diamide + Cobalt ion + ATP + H2O <=> Cob(II)yrinate a,c diamide + Orthophosphate + ADP + H+ (R05227, EC 6.6.1.2). Catalysed by cobaltochelatase CobN: MMALV_12430, MMALV_12440.

[Cobalamin biosynthesis, cobyrinate a,c-diamide => cobalamin (module M00122, partly present)]
(1) Cob(II)yrinate a,c diamide => Adenosyl cobyrinate a,c diamide. 2 ATP + 2 Cob(II)yrinate a,c diamide + [Reduced NADPH---hemoprotein reductase] <=> 2 Triphosphate + 2 Adenosyl cobyrinate a,c diamide + [Oxidized NADPH---hemoprotein reductase] (R12184, EC 2.5.1.17). Catalysed by cob(I)alamin adenosyltransferase: MMALV_03350.
(2) Adenosyl cobyrinate a,c diamide => Adenosyl cobyrinate hexaamide. Adenosyl cobyrinate a,c diamide + 4 L-Glutamine + 4 ATP + 4 H2O <=> Adenosyl cobyrinate hexaamide + 4 L-Glutamate + 4 Orthophosphate + 4 ADP (R05225, EC 6.3.5.10). Catalysed by adenosylcobyric acid synthase: MMALV_09820, MMALV_09830.
(3) Adenosyl cobyrinate hexaamide => Adenosyl cobinamide. ATP + Adenosyl cobyrinate hexaamide + (R)-1-Aminopropan-2-ol <=> ADP + Orthophosphate + Adenosyl cobinamide (R07302, EC 6.3.1.10). Catalysed by adenosylcobinamide-phosphate synthase: MMALV_11640.
(4) Adenosyl cobinamide => Adenosyl cobinamide phosphate. Reaction R05221 or R06558. No gene is listed for this step.
* Alternative to steps 3-4: Adenosyl cobyrinate hexaamide => Adenosyl cobinamide phosphate. Adenosyl cobyrinate hexaamide + D-1-Aminopropan-2-ol O-phosphate + ATP <=> Adenosyl cobinamide phosphate + ADP + Orthophosphate (R06529, EC 6.3.1.10). Catalysed by adenosylcobinamide-phosphate synthase: MMALV_11640.
(5) Adenosyl cobinamide phosphate => Adenosine-GDP-cobinamide. Adenosyl cobinamide phosphate + GTP <=> Adenosine-GDP-cobinamide + Diphosphate (R05222, EC 2.7.7.62). Catalysed by adenosylcobinamide-phosphate guanylyltransferase: MMALV_11610.
(6) New starting compound: Dimethylbenzimidazole => N1-(5-Phospho-alpha-D-ribosyl)-5,6-dimethylbenzimidazole. Reaction R04148. No gene is listed for this step.
(7) N1-(5-Phospho-alpha-D-ribosyl)-5,6-dimethylbenzimidazole => alpha-Ribazole. Reaction R04594. No gene is listed for this step.
(8) Adenosine-GDP-cobinamide + alpha-Ribazole => Cobamide coenzyme. Cobamide coenzyme + GMP <=> Adenosine-GDP-cobinamide + alpha-Ribazole (R05223, EC 2.7.8.26). Catalysed by adenosylcobinamide-GDP ribazoletransferase: MMALV_11620.

[Further reactions]
* Nickel-sirohydrochlorin a,c-diamide => 15,17(3)-Seco-F430-17(3)-acid. ATP + Nickel-sirohydrochlorin a,c-diamide + 3 Reduced acceptor + H2O <=> ADP + Orthophosphate + 15,17(3)-Seco-F430-17(3)-acid + 3 Acceptor (R11628, EC 6.3.3.7). Catalysed by Ni-sirohydrochlorin a,c-diamide reductive cyclase subunit CfbD: MMALV_13210.
* 15,17(3)-Seco-F430-17(3)-acid => Coenzyme F430. 15,17(3)-Seco-F430-17(3)-acid + ATP <=> Coenzyme F430 + ADP + Orthophosphate (R11629, EC 6.4.1.9). Catalysed by coenzyme F430 synthetase: MMALV_13220.
* Cob(I)yrinate a,c diamide => Adenosyl cobyrinate a,c diamide. Cob(I)yrinate a,c diamide + ATP <=> Adenosyl cobyrinate a,c diamide + Triphosphate (R05220, EC 2.5.1.17). Catalysed by cob(I)alamin adenosyltransferase: MMALV_03350.
* Uroporphyrinogen I => Coproporphyrinogen I. Uroporphyrinogen I <=> Coproporphyrinogen I + 4 CO2 (R04972, EC 4.1.1.37). Catalysed by uroporphyrinogen decarboxylase: MMALV_04210, MMALV_04320.
* Protoporphyrin => Magnesium protoporphyrin. ATP + Protoporphyrin + Magnesium cation + H2O <=> ADP + Orthophosphate + Magnesium protoporphyrin + 2 H+ (R03877, EC 6.6.1.1). Catalysed by magnesium chelatase subunit D: MMALV_11940, MMALV_12480; magnesium chelatase subunit I: MMALV_11200, MMALV_11210, MMALV_11930, MMALV_12470.
* Cob(I)alamin => Cobamide coenzyme. ATP + Cob(I)alamin <=> Triphosphate + Cobamide coenzyme (R01492, EC 2.5.1.17). Catalysed by cob(I)alamin adenosyltransferase: MMALV_03350.
* L-Threonine O-3-phosphate => D-1-Aminopropan-2-ol O-phosphate. L-Threonine O-3-phosphate <=> D-1-Aminopropan-2-ol O-phosphate + CO2 (R06530, EC 4.1.1.81). Catalysed by threonine-phosphate decarboxylase: MMALV_11650.
* Cobinamide => Adenosyl cobinamide. ATP + Cobinamide <=> Triphosphate + Adenosyl cobinamide (R07268, EC 2.5.1.17). Catalysed by cob(I)alamin adenosyltransferase: MMALV_03350.

[Other genes on the map]
* [EC:6.6.1.1]
